Organism: Neisseria iguanae. Proteins placed by automatic annotation (unreviewed entries).

Sub-pathway: 2-hydroxy-3-oxobutyl phosphate from D-ribulose 5-phosphate
Step 1 of 1: 3,4-dihydroxy-2-butanone-4-phosphate synthase (EC 4.1.99.12). Genes: ribB (C7N83_00160, A0A2P7U3C0)
  D-ribulose 5-phosphate = (2S)-2-hydroxy-3-oxobutyl phosphate + formate + H(+) [RHEA:18457]

Sub-pathway: 5-amino-6-(D-ribitylamino)uracil from GTP
Step 1 of 4: GTP cyclohydrolase II (EC 3.5.4.25). Genes: ribA (C7N83_00600, A0A2P7U378)
  GTP + 4 H2O = 2,5-diamino-6-hydroxy-4-(5-phosphoribosylamino)-pyrimidine + formate + 2 phosphate + 3 H(+) [RHEA:23704]
Step 2 of 4: diaminohydroxyphosphoribosylaminopyrimidine deaminase (EC 3.5.4.26); 5-amino-6-(5-phosphoribosylamino)uracil reductase (EC 1.1.1.193). Genes: ribD (C7N83_03220, A0A2P7U221)
  2,5-diamino-6-hydroxy-4-(5-phosphoribosylamino)-pyrimidine + H2O + H(+) = 5-amino-6-(5-phospho-D-ribosylamino)uracil + NH4(+) [RHEA:21868]
  5-amino-6-(5-phospho-D-ribitylamino)uracil + NADP(+) = 5-amino-6-(5-phospho-D-ribosylamino)uracil + NADPH + H(+) [RHEA:17845]

Sub-pathway: riboflavin from 2-hydroxy-3-oxobutyl phosphate and 5-amino-6-(D-ribitylamino)uracil
Step 1 of 2: 6,7-dimethyl-8-ribityllumazine synthase (EC 2.5.1.78). Genes: ribH (C7N83_02405, A0A2P7U2B3)
  (2S)-2-hydroxy-3-oxobutyl phosphate + 5-amino-6-(D-ribitylamino)uracil = 6,7-dimethyl-8-(1-D-ribityl)lumazine + phosphate + 2 H2O + H(+) [RHEA:26152]

Pathway: riboflavin biosynthesis (cofactor biosynthesis) in Neisseria iguanae.
